Organism: Dichanthelium oligosanthes. Proteins placed by automatic annotation (unreviewed entries).

Other members. Genes: BAE44_0026409 (A0A1E5UI73), BAE44_0026349 (A0A1E5UID3), BAE44_0026274 (A0A1E5UIL2), BAE44_0026124 (A0A1E5UJ00), BAE44_0026129 (A0A1E5UJ05), BAE44_0025875 (A0A1E5UJY8), BAE44_0025590 (A0A1E5UKI6), BAE44_0025580 (A0A1E5UKJ5), BAE44_0025373 (A0A1E5UL68), BAE44_0025333 (A0A1E5ULA2), BAE44_0025256 (A0A1E5ULI3), BAE44_0025194 (A0A1E5ULP9), BAE44_0024914 (A0A1E5UMH6), BAE44_0024913 (A0A1E5UMM2), BAE44_0024813 (A0A1E5UMR2), BAE44_0024746 (A0A1E5UMW3), BAE44_0024765 (A0A1E5UMY0), BAE44_0024383 (A0A1E5UP55), BAE44_0024297 (A0A1E5UPA1), BAE44_0024277 (A0A1E5UPC0), BAE44_0024039 (A0A1E5UPW7), BAE44_0024002 (A0A1E5UQ07), BAE44_0023987 (A0A1E5UQ14), BAE44_0024042 (A0A1E5UQ52), BAE44_0023887 (A0A1E5UQG5), BAE44_0023880 (A0A1E5UQL3), BAE44_0023685 (A0A1E5UQZ3), BAE44_0023622 (A0A1E5UR77), BAE44_0023187 (A0A1E5USJ2), BAE44_0023054 (A0A1E5USU3), BAE44_0023046 (A0A1E5UT10), BAE44_0022822 (A0A1E5UTG8), BAE44_0022789 (A0A1E5UTK5), BAE44_0022826 (A0A1E5UTM9), BAE44_0022589 (A0A1E5UU01), BAE44_0022473 (A0A1E5UUL2), BAE44_0022388 (A0A1E5UUP8), BAE44_0022387 (A0A1E5UUW0), BAE44_0022248 (A0A1E5UV31), BAE44_0022224 (A0A1E5UV63), BAE44_0022156 (A0A1E5UVE1), BAE44_0022085 (A0A1E5UVI3), BAE44_0021954 (A0A1E5UVZ4), BAE44_0021795 (A0A1E5UWB1), BAE44_0021507 (A0A1E5UX25), BAE44_0021297 (A0A1E5UY18), BAE44_0020985 (A0A1E5UYL9), BAE44_0020826 (A0A1E5UZ21), BAE44_0020726 (A0A1E5UZR1), BAE44_0020639 (A0A1E5V007), BAE44_0020556 (A0A1E5V083), BAE44_0019550 (A0A1E5V2N7), BAE44_0019608 (A0A1E5V2U1), BAE44_0019152 (A0A1E5V3V8), BAE44_0019086 (A0A1E5V4I2), BAE44_0018685 (A0A1E5V552), BAE44_0018337 (A0A1E5V649), BAE44_0018257 (A0A1E5V6E1), BAE44_0018071 (A0A1E5V6W8), BAE44_0018072 (A0A1E5V6X9), BAE44_0018164 (A0A1E5V756), BAE44_0017379 (A0A1E5V8W2), BAE44_0017194 (A0A1E5V9G7), BAE44_0017170 (A0A1E5V9I2), BAE44_0016986 (A0A1E5VA17), BAE44_0016426 (A0A1E5VC14), BAE44_0016336 (A0A1E5VC83), BAE44_0016224 (A0A1E5VC97), BAE44_0016223 (A0A1E5VCH7), BAE44_0015687 (A0A1E5VDR7), BAE44_0015685 (A0A1E5VDS8), BAE44_0015704 (A0A1E5VE01), BAE44_0015310 (A0A1E5VEV9), BAE44_0015219 (A0A1E5VF69), BAE44_0014531 (A0A1E5VH43), BAE44_0014176 (A0A1E5VI75), BAE44_0014196 (A0A1E5VI79), BAE44_0014078 (A0A1E5VID4), BAE44_0013906 (A0A1E5VIZ5), BAE44_0013872 (A0A1E5VJ07), BAE44_0013632 (A0A1E5VJR8), BAE44_0013410 (A0A1E5VKA8), BAE44_0013124 (A0A1E5VL79), BAE44_0013094 (A0A1E5VLC3), BAE44_0012662 (A0A1E5VMG1), BAE44_0012569 (A0A1E5VMQ2), BAE44_0012450 (A0A1E5VN26), BAE44_0012401 (A0A1E5VN75), BAE44_0012396 (A0A1E5VN81), BAE44_0012394 (A0A1E5VND1), BAE44_0012346 (A0A1E5VNJ8), BAE44_0012064 (A0A1E5VP48), BAE44_0011898 (A0A1E5VPU1), BAE44_0011233 (A0A1E5VRJ6), BAE44_0011231 (A0A1E5VRK0), BAE44_0011173 (A0A1E5VRS7), BAE44_0011147 (A0A1E5VRY1), BAE44_0011011 (A0A1E5VS79), BAE44_0010957 (A0A1E5VSB4), BAE44_0010875 (A0A1E5VSK9), BAE44_0010494 (A0A1E5VTT1), BAE44_0010414 (A0A1E5VTW6), BAE44_0010447 (A0A1E5VTZ0), BAE44_0010285 (A0A1E5VU94), BAE44_0010206 (A0A1E5VUI4), BAE44_0009770 (A0A1E5VVR0), BAE44_0009622 (A0A1E5VW86), BAE44_0009464 (A0A1E5VWM7), BAE44_0009425 (A0A1E5VWT6), BAE44_0009219 (A0A1E5VXC3), BAE44_0009159 (A0A1E5VXJ3), BAE44_0009046 (A0A1E5VXS9), BAE44_0009066 (A0A1E5VXT8), BAE44_0009035 (A0A1E5VXU3), BAE44_0008857 (A0A1E5VYD3), BAE44_0008692 (A0A1E5VYS8), BAE44_0008635 (A0A1E5VZ15), BAE44_0008624 (A0A1E5VZ24), BAE44_0008068 (A0A1E5W0J6), BAE44_0008084 (A0A1E5W0K5), BAE44_0008013 (A0A1E5W0P4), BAE44_0007650 (A0A1E5W1S1), BAE44_0007536 (A0A1E5W265), BAE44_0007426 (A0A1E5W2B3), BAE44_0007398 (A0A1E5W2H8), BAE44_0007158 (A0A1E5W351), BAE44_0007136 (A0A1E5W354), BAE44_0007151 (A0A1E5W3G1), BAE44_0006945 (A0A1E5W3Q1), BAE44_0006858 (A0A1E5W486), BAE44_0006283 (A0A1E5W625), BAE44_0006082 (A0A1E5W678), BAE44_0006077 (A0A1E5W6H5), BAE44_0005938 (A0A1E5W6N1), BAE44_0005663 (A0A1E5W7V8), BAE44_0005324 (A0A1E5W8F7), BAE44_0004825 (A0A1E5W9P9), BAE44_0004459 (A0A1E5WAV9), BAE44_0004466 (A0A1E5WAY4), BAE44_0004145 (A0A1E5WBR6), BAE44_0004125 (A0A1E5WBU7), BAE44_0003979 (A0A1E5WCA6), BAE44_0003609 (A0A1E5WD68), BAE44_0003754 (A0A1E5WDB8), BAE44_0003542 (A0A1E5WDM0), BAE44_0003500 (A0A1E5WDN0), BAE44_0003214 (A0A1E5WEF3), BAE44_0003168 (A0A1E5WEM5), BAE44_0002959 (A0A1E5WF92), BAE44_0002825 (A0A1E5WFS0), BAE44_0002752 (A0A1E5WFY3), BAE44_0002577 (A0A1E5WG80), BAE44_0002551 (A0A1E5WGA9), BAE44_0002555 (A0A1E5WGB3), BAE44_0002576 (A0A1E5WGD1), BAE44_0002260 (A0A1E5WH68), BAE44_0002122 (A0A1E5WIA7), BAE44_0001407 (A0A1E5WJR3), BAE44_0001086 (A0A1E5WKC9), BAE44_0000845 (A0A1E5WL36), BAE44_0000859 (A0A1E5WL40), BAE44_0000787 (A0A1E5WLA1), BAE44_0000452 (A0A1E5WM86), BAE44_0000278 (A0A1E5WMR2), BAE44_0000002 (A0A1E5WNL9)

Pathway: protein ubiquitination (protein modification) in Dichanthelium oligosanthes.
